Pathway: Polyketide sugar unit biosynthesis - Candidatus Thiothrix putei
KEGG pathway tput00523
Organism: Candidatus Thiothrix putei (Prokaryotes > Bacteria > other Gammaproteobacteria > Thiothrix)
The steps and any description are KEGG's general ones. This genome's genes are matched to them by orthology.
Only part of this genome's gene assignments is listed here.
Class: Metabolism > Metabolism of terpenoids and polyketides

[dTDP-L-Rha biosynthesis, Glc-1P => dTDP-L-Rha (module M00793, complete in this genome)]
1) D-Glucose 1-phosphate => dTDP-glucose. dTTP + D-Glucose 1-phosphate <=> Diphosphate + dTDP-glucose (R02328, EC 2.7.7.24). Catalysed by glucose-1-phosphate thymidylyltransferase: rfbA (QJT81_08660), rfbA (QJT81_12160).
2) dTDP-glucose => dTDP-4-oxo-6-deoxy-D-glucose. dTDP-glucose <=> dTDP-4-oxo-6-deoxy-D-glucose + H2O (R06513, EC 4.2.1.46). Catalysed by dTDP-glucose 4,6-dehydratase: rfbB (QJT81_08635), rfbB (QJT81_12175).
3) dTDP-4-oxo-6-deoxy-D-glucose <=> dTDP-4-dehydro-beta-L-rhamnose (R06514, EC 5.1.3.13). Catalysed by dTDP-4-dehydrorhamnose 3,5-epimerase: rfbC (QJT81_08655), rfbC (QJT81_12165).
4) dTDP-4-dehydro-beta-L-rhamnose => dTDP-L-rhamnose. dTDP-L-rhamnose + NADP+ <=> dTDP-4-dehydro-beta-L-rhamnose + NADPH + H+ (R02777, EC 1.1.1.133). Catalysed by dTDP-4-dehydrorhamnose reductase: rfbD (QJT81_08640), rfbD (QJT81_12170).

[Modules complete in this genome]
dTDP-L-Rha biosynthesis, Glc-1P => dTDP-L-Rha (M00793)
